Polypeptide chain elongation in Catellatospora coxensis

Class: Protein biosynthesis. Proteins placed by automatic annotation (unreviewed entries).

Other members. Genes: efp (Cco03nite_14000, A0A8J3KP68)
